Organism: Oryza alta
Source: MapMan bin assignment (PLAZA 5.0)

Genes assigned to this bin (2):
- GWHGAZTO035687
- GWHGAZTO084622

MapMan bin: Cell wall organisation > hemicellulose > arabinogalactan > biosynthesis > beta-1,3-arabinofuranosyltransferase (RAY)
Identifier: 21.2.5.1.4
Parent bin: Cell wall organisation > hemicellulose > arabinogalactan > biosynthesis
